# Protein modification > targeting peptide maturation > plastid > carboxy-terminal processing peptidase (CtpA)

Organism: Marchantia polymorpha
Source: MapMan bin assignment (MapMan store resource 538)

Genes assigned to this bin (3):
- mapoly0051s0032
- mapoly0039s0084
- mapoly0016s0103

Identifier: 18.11.3.3
Parent bin: Protein modification > targeting peptide maturation > plastid
